Glycerol degradation via glycerol kinase pathway in Armillaria ostoyae

Class: Polyol metabolism. Proteins placed by automatic annotation (unreviewed entries).

Other members. Genes: ARMOST_07299 (A0A284R5G1)
